One subsystem of EMBL GEMs Aquisalimonas asiatica CGMCC 1 6291, a genome-scale metabolic model of Aquisalimonas asiatica CGMCC 1 6291: 180 reactions and 20 genes (part 2 of 2).
The model file names no subsystems; reactions are grouped by the subsystem or pathway that their identifiers have in BiGG, VMH, KEGG or MetaCyc, so a group may be only a fragment of its pathway.

- Glycerol 3-phosphate + Cis-tetradec-7-enoyl-[acyl-carrier protein] (n-C14:1) → 1-tetradec-7-enoyl-sn-glycerol 3-phosphate + Acyl carrier protein in the cytosol. Glycerol-3-phosphate acyltransferase (C14:1) (EC 2.3.1.15), encoded by WP_091640725.1 or (WP_091639675.1 and WP_091640725.1).
- Glycerol 3-phosphate + Palmitoyl-ACP (n-C16:0ACP) → 1-hexadecanoyl-sn-glycerol 3-phosphate + Acyl carrier protein in the cytosol. Glycerol-3-phosphate acyltransferase (C16:0) (EC 2.3.1.15), encoded by WP_091640725.1 or (WP_091639675.1 and WP_091640725.1).
- Glycerol 3-phosphate + Cis-hexadec-9-enoyl-[acyl-carrier protein] (n-C16:1) → 1-hexadec-9-enoyl-sn-glycerol 3-phosphate + Acyl carrier protein in the cytosol. Glycerol-3-phosphate acyltransferase (C16:1) (EC 2.3.1.15), encoded by WP_091640725.1 or (WP_091639675.1 and WP_091640725.1).
- Glycerol 3-phosphate + Octadecanoyl-ACP (n-C18:0ACP) → 1-octadecanoyl-sn-glycerol 3-phosphate + Acyl carrier protein in the cytosol. Glycerol-3-phosphate acyltransferase (C18:0) (EC 2.3.1.15), encoded by WP_091640725.1 or (WP_091639675.1 and WP_091640725.1).
- Glycerol 3-phosphate + Cis-octadec-11-enoyl-[acyl-carrier protein] (n-C18:1) → 1-octadec-11-enoyl-sn-glycerol 3-phosphate + Acyl carrier protein in the cytosol. Glycerol-3-phosphate acyltransferase (C18:1) (EC 2.3.1.15), encoded by WP_091640725.1 or (WP_091639675.1 and WP_091640725.1).
- Glycerophosphoglycerol + H2O → Glycerol + Glycerol 3-phosphate + H+ in the cytosol. Glycerophosphodiester phosphodiesterase (Glycerophosphoglycerol) (EC 3.1.4.46), encoded by WP_091639935.1.
- 2-Acyl-sn-glycero-3-phosphoethanolamine (n-C16:0) + H2O → Sn-Glycero-3-phosphoethanolamine + H+ + Hexadecanoate (n-C16:0) in the cytosol. Lysophospholipase L2 (2-acylglycerophosphoethanolamine, n-C16:0) (EC 3.1.1.5), encoded by WP_091644071.1.
- Sn-Glycero-3-phosphoethanolamine + H2O → Ethanolamine + Glycerol 3-phosphate + H+ in the cytosol. Glycerophosphodiester phosphodiesterase (Glycerophosphoethanolamine) (EC 3.1.4.46), encoded by WP_091639935.1.
- 2-Acyl-sn-glycero-3-phosphoethanolamine (n-C18:0) + H2O → Sn-Glycero-3-phosphoethanolamine + H+ + Octadecanoate (n-C18:0) in the cytosol. Lysophospholipase L2 (2-acylglycerophosphoethanolamine, n-C18:0) (EC 3.1.1.5), encoded by WP_091644071.1.
- H2O + Phosphatidylglycerophosphate (didodecanoyl, n-C12:0) → Phosphatidylglycerol (didodecanoyl, n-C12:0) + Phosphate in the periplasm. Phosphatidylglycerol phosphate phosphatase (periplasm, n-C14:0) (EC 3.1.3.27), encoded by WP_091645542.1.
- 2 Phosphatidylglycerol (didodecanoyl, n-C12:0) ⇌ Cardiolipin (tetradodecanoyl, n-C12:0) + Glycerol in the periplasm. Cardiolipin synthase (periplasmic, n-C12:0), encoded by WP_091642801.1 or WP_091643449.1.
- Cardiolipin (tetradodecanoyl, n-C12:0) + H2O → H+ + 1,2-didodecanoyl-sn-glycerol 3-phosphate + Phosphatidylglycerol (didodecanoyl, n-C12:0) in the periplasm. Cardiolipin hydrolase (periplasm, n-C12:0), no gene assigned.
- H2O + 1,2-didodecanoyl-sn-glycerol 3-phosphate → 1-dodecanoyl-sn-glycerol 3-phosphate + Dodecanoate (n-C12:0) + H+ in the periplasm. Phospholipase A2 (phosphatidate, n-C12:0) (periplasm) (EC 3.1.1.4), encoded by WP_091645689.1.
- 1-dodecanoyl-sn-glycerol 3-phosphate + H2O → Dodecanoate (n-C12:0) + Glycerol 3-phosphate + H+ in the periplasm. Lysophospholipase L1 (2-acylglycerophosphotidate, n-C12:0) (periplasm) (EC 3.1.1.5), encoded by WP_091646263.1.
- H2O + Phosphatidylglycerol (didodecanoyl, n-C12:0) → 2-Acyl-sn-glycero-3-phosphoglycerol (n-C12:0) + Dodecanoate (n-C12:0) + H+ in the periplasm. Phospholipase A1 (phosphatidylglycerol, n-C12:0) (periplasm), encoded by WP_091645689.1.
- H2O + Phosphatidylglycerol (didodecanoyl, n-C12:0) → 1-Acyl-sn-glycero-3-phosphoglycerol (n-C12:0) + Dodecanoate (n-C12:0) + H+ in the periplasm. Phospholipase A2 (phosphatidylglycerol, n-C12:0) (periplasm), encoded by WP_091645689.1.
- 1-Acyl-sn-glycero-3-phosphoglycerol (n-C12:0) + H2O → Dodecanoate (n-C12:0) + Glycerophosphoglycerol + H+ in the periplasm. Lysophospholipase L1 (2-acylglycerophosphoglycerol, n-C12:0) (periplasm), encoded by WP_091646263.1.
- 2 Phosphatidylglycerol (ditetradecanoyl, n-C14:0) ⇌ Cardiolipin (tetratetradecanoyl, n-C14:0) + Glycerol in the periplasm. Cardiolipin synthase (periplasmic, n-C14:0), encoded by WP_091642801.1 or WP_091643449.1.
- Cardiolipin (tetratetradecanoyl, n-C14:0) + H2O → H+ + 1,2-ditetradecanoyl-sn-glycerol 3-phosphate + Phosphatidylglycerol (ditetradecanoyl, n-C14:0) in the periplasm. Cardiolipin hydrolase (periplasm, n-C14:0), no gene assigned.
- H2O + 1,2-ditetradecanoyl-sn-glycerol 3-phosphate → 1-tetradecanoyl-sn-glycerol 3-phosphate + H+ + Tetradecanoate (n-C14:0) in the periplasm. Phospholipase A2 (phosphatidate, n-C14:0) (periplasm) (EC 3.1.1.4), encoded by WP_091645689.1.
- 1-tetradecanoyl-sn-glycerol 3-phosphate + H2O → Glycerol 3-phosphate + H+ + Tetradecanoate (n-C14:0) in the periplasm. Lysophospholipase L1 (2-acylglycerophosphotidate, n-C14:0) (periplasm) (EC 3.1.1.5), encoded by WP_091646263.1.
- H2O + Phosphatidylglycerol (ditetradecanoyl, n-C14:0) → 2-Acyl-sn-glycero-3-phosphoglycerol (n-C14:0) + H+ + Tetradecanoate (n-C14:0) in the periplasm. Phospholipase A1 (phosphatidylglycerol, n-C14:0) (periplasm), encoded by WP_091645689.1.
- H2O + Phosphatidylglycerol (ditetradecanoyl, n-C14:0) → 1-Acyl-sn-glycero-3-phosphoglycerol (n-C14:0) + H+ + Tetradecanoate (n-C14:0) in the periplasm. Phospholipase A2 (phosphatidylglycerol, n-C14:0) (periplasm), encoded by WP_091645689.1.
- 1-Acyl-sn-glycero-3-phosphoglycerol (n-C14:0) + H2O → Glycerophosphoglycerol + H+ + Tetradecanoate (n-C14:0) in the periplasm. Lysophospholipase L1 (2-acylglycerophosphoglycerol, n-C14:0) (periplasm), encoded by WP_091646263.1.
- 2 Phosphatidylglycerol (ditetradec-7-enoyl, n-C14:1) ⇌ Cardiolipin (tetratetradec-7-enoyl, n-C14:1) + Glycerol in the periplasm. Cardiolipin synthase (periplasmic, n-C14:1), encoded by WP_091642801.1 or WP_091643449.1.
- Cardiolipin (tetratetradec-7-enoyl, n-C14:1) + H2O → H+ + 1,2-ditetradec-7-enoyl-sn-glycerol 3-phosphate + Phosphatidylglycerol (ditetradec-7-enoyl, n-C14:1) in the periplasm. Cardiolipin hydrolase (periplasm, n-C14:1), no gene assigned.
- H2O + 1,2-ditetradec-7-enoyl-sn-glycerol 3-phosphate → 1-tetradec-7-enoyl-sn-glycerol 3-phosphate + H+ + Tetradecenoate (n-C14:1) in the periplasm. Phospholipase A2 (phosphatidate, n-C14:1) (periplasm) (EC 3.1.1.4), encoded by WP_091645689.1.
- 1-tetradec-7-enoyl-sn-glycerol 3-phosphate + H2O → Glycerol 3-phosphate + H+ + Tetradecenoate (n-C14:1) in the periplasm. Lysophospholipase L1 (2-acylglycerophosphotidate, n-C14:1) (periplasm) (EC 3.1.1.5), encoded by WP_091646263.1.
- H2O + Phosphatidylglycerol (ditetradec-7-enoyl, n-C14:1) → 2-Acyl-sn-glycero-3-phosphoglycerol (n-C14:1) + H+ + Tetradecenoate (n-C14:1) in the periplasm. Phospholipase A1 (phosphatidylglycerol, n-C14:1) (periplasm), encoded by WP_091645689.1.
- H2O + Phosphatidylglycerol (ditetradec-7-enoyl, n-C14:1) → 1-Acyl-sn-glycero-3-phosphoglycerol (n-C14:1) + H+ + Tetradecenoate (n-C14:1) in the periplasm. Phospholipase A2 (phosphatidylglycerol, n-C14:1) (periplasm), encoded by WP_091645689.1.
- 1-Acyl-sn-glycero-3-phosphoglycerol (n-C14:1) + H2O → Glycerophosphoglycerol + H+ + Tetradecenoate (n-C14:1) in the periplasm. Lysophospholipase L1 (2-acylglycerophosphoglycerol, n-C14:1) (periplasm), encoded by WP_091646263.1.
- 2 Phosphatidylglycerol (dihexadecanoyl, n-C16:0) ⇌ Cardiolipin (tetrahexadecanoyl, n-C16:0) + Glycerol in the periplasm. Cardiolipin synthase (periplasmic, n-C16:0), encoded by WP_091642801.1 or WP_091643449.1.
- Cardiolipin (tetrahexadecanoyl, n-C16:0) + H2O → H+ + 1,2-dihexadecanoyl-sn-glycerol 3-phosphate + Phosphatidylglycerol (dihexadecanoyl, n-C16:0) in the periplasm. Cardiolipin hydrolase (periplasm, n-C16:0), no gene assigned.
- H2O + 1,2-dihexadecanoyl-sn-glycerol 3-phosphate → 1-hexadecanoyl-sn-glycerol 3-phosphate + H+ + Hexadecanoate (n-C16:0) in the periplasm. Phospholipase A2 (phosphatidate, n-C16:0) (periplasm) (EC 3.1.1.4), encoded by WP_091645689.1.
- 1-hexadecanoyl-sn-glycerol 3-phosphate + H2O → Glycerol 3-phosphate + H+ + Hexadecanoate (n-C16:0) in the periplasm. Lysophospholipase L1 (2-acylglycerophosphotidate, n-C16:0) (periplasm) (EC 3.1.1.5), encoded by WP_091646263.1.
- H2O + Phosphatidylglycerol (dihexadecanoyl, n-C16:0) → 2-Acyl-sn-glycero-3-phosphoglycerol (n-C16:0) + H+ + Hexadecanoate (n-C16:0) in the periplasm. Phospholipase A1 (phosphatidylglycerol, n-C16:0) (periplasm), encoded by WP_091645689.1.
- H2O + Phosphatidylglycerol (dihexadecanoyl, n-C16:0) → 1-Acyl-sn-glycero-3-phosphoglycerol (n-C16:0) + H+ + Hexadecanoate (n-C16:0) in the periplasm. Phospholipase A2 (phosphatidylglycerol, n-C16:0) (periplasm), encoded by WP_091645689.1.
- 1-Acyl-sn-glycero-3-phosphoglycerol (n-C16:0) + H2O → Glycerophosphoglycerol + H+ + Hexadecanoate (n-C16:0) in the periplasm. Lysophospholipase L1 (2-acylglycerophosphoglycerol, n-C16:0) (periplasm), encoded by WP_091646263.1.
- 2 Phosphatidylglycerol (dihexadec-9-enoyl, n-C16:1) ⇌ Cardiolipin (tetrahexadec-9-enoyl, n-C16:1) + Glycerol in the periplasm. Cardiolipin synthase (periplasmic, n-C16:1), encoded by WP_091642801.1 or WP_091643449.1.
- Cardiolipin (tetrahexadec-9-enoyl, n-C16:1) + H2O → H+ + 1,2-dihexadec-9-enoyl-sn-glycerol 3-phosphate + Phosphatidylglycerol (dihexadec-9-enoyl, n-C16:1) in the periplasm. Cardiolipin hydrolase (periplasm, n-C16:1), no gene assigned.
- H2O + 1,2-dihexadec-9-enoyl-sn-glycerol 3-phosphate → 1-hexadec-9-enoyl-sn-glycerol 3-phosphate + H+ + Hexadecenoate (n-C16:1) in the periplasm. Phospholipase A2 (phosphatidate, n-C16:1) (periplasm), encoded by WP_091645689.1.
- 1-hexadec-9-enoyl-sn-glycerol 3-phosphate + H2O → Glycerol 3-phosphate + H+ + Hexadecenoate (n-C16:1) in the periplasm. Lysophospholipase L1 (2-acylglycerophosphotidate, n-C16:1) (periplasm), encoded by WP_091646263.1.
- H2O + Phosphatidylglycerol (dihexadec-9-enoyl, n-C16:1) → 2-Acyl-sn-glycero-3-phosphoglycerol (n-C16:1) + H+ + Hexadecenoate (n-C16:1) in the periplasm. Phospholipase A1 (phosphatidylglycerol, n-C16:1) (periplasm), encoded by WP_091645689.1.
- H2O + Phosphatidylglycerol (dihexadec-9-enoyl, n-C16:1) → 1-Acyl-sn-glycero-3-phosphoglycerol (n-C16:1) + H+ + Hexadecenoate (n-C16:1) in the periplasm. Phospholipase A2 (phosphatidylglycerol, n-C16:1) (periplasm), encoded by WP_091645689.1.
- 1-Acyl-sn-glycero-3-phosphoglycerol (n-C16:1) + H2O → Glycerophosphoglycerol + H+ + Hexadecenoate (n-C16:1) in the periplasm. Lysophospholipase L1 (2-acylglycerophosphoglycerol, n-C16:1) (periplasm), encoded by WP_091646263.1.
- 2 Phosphatidylglycerol (dioctadecanoyl, n-C18:0) ⇌ Cardiolipin (tetraoctadecanoyl, n-C18:0) + Glycerol in the periplasm. Cardiolipin synthase (periplasmic, n-C18:0), encoded by WP_091642801.1 or WP_091643449.1.
- Cardiolipin (tetraoctadecanoyl, n-C18:0) + H2O → H+ + 1,2-dioctadecanoyl-sn-glycerol 3-phosphate + Phosphatidylglycerol (dioctadecanoyl, n-C18:0) in the periplasm. Cardiolipin hydrolase (periplasm, n-C18:0), no gene assigned.
- H2O + 1,2-dioctadecanoyl-sn-glycerol 3-phosphate → 1-octadecanoyl-sn-glycerol 3-phosphate + H+ + Octadecanoate (n-C18:0) in the periplasm. Phospholipase A2 (phosphatidate, n-C18:0) (periplasm) (EC 3.1.1.4), encoded by WP_091645689.1.
- 1-octadecanoyl-sn-glycerol 3-phosphate + H2O → Glycerol 3-phosphate + H+ + Octadecanoate (n-C18:0) in the periplasm. Lysophospholipase L1 (2-acylglycerophosphotidate, n-C18:0) (periplasm) (EC 3.1.1.5), encoded by WP_091646263.1.
- H2O + Phosphatidylglycerol (dioctadecanoyl, n-C18:0) → 2-Acyl-sn-glycero-3-phosphoglycerol (n-C18:0) + H+ + Octadecanoate (n-C18:0) in the periplasm. Phospholipase A1 (phosphatidylglycerol, n-C18:0) (periplasm), encoded by WP_091645689.1.
- H2O + Phosphatidylglycerol (dioctadecanoyl, n-C18:0) → 1-Acyl-sn-glycero-3-phosphoglycerol (n-C18:0) + H+ + Octadecanoate (n-C18:0) in the periplasm. Phospholipase A2 (phosphatidylglycerol, n-C18:0) (periplasm), encoded by WP_091645689.1.
- 1-Acyl-sn-glycero-3-phosphoglycerol (n-C18:0) + H2O → Glycerophosphoglycerol + H+ + Octadecanoate (n-C18:0) in the periplasm. Lysophospholipase L1 (2-acylglycerophosphoglycerol, n-C18:0) (periplasm), encoded by WP_091646263.1.
- 2 Phosphatidylglycerol (dioctadec-11-enoyl, n-C18:1) ⇌ Cardiolipin (tetraoctadec-11-enoyl, n-C18:1) + Glycerol in the periplasm. Cardiolipin synthase (periplasmic, n-C18:1), encoded by WP_091642801.1 or WP_091643449.1.
- Cardiolipin (tetraoctadec-11-enoyl, n-C18:1) + H2O → H+ + 1,2-dioctadec-11-enoyl-sn-glycerol 3-phosphate + Phosphatidylglycerol (dioctadec-11-enoyl, n-C18:1) in the periplasm. Cardiolipin hydrolase (periplasm, n-C18:1), no gene assigned.
- H2O + 1,2-dioctadec-11-enoyl-sn-glycerol 3-phosphate → 1-octadec-11-enoyl-sn-glycerol 3-phosphate + H+ + Octadecenoate (n-C18:1) in the periplasm. Phospholipase A2 (phosphatidate, n-C18:1) (periplasm), encoded by WP_091645689.1.
- 1-octadec-11-enoyl-sn-glycerol 3-phosphate + H2O → Glycerol 3-phosphate + H+ + Octadecenoate (n-C18:1) in the periplasm. Lysophospholipase L1 (2-acylglycerophosphotidate, n-C18:1) (periplasm), encoded by WP_091646263.1.
- H2O + Phosphatidylglycerol (dioctadec-11-enoyl, n-C18:1) → 2-Acyl-sn-glycero-3-phosphoglycerol (n-C18:1) + H+ + Octadecenoate (n-C18:1) in the periplasm. Phospholipase A1 (phosphatidylglycerol, n-C18:1) (periplasm), encoded by WP_091645689.1.
- H2O + Phosphatidylglycerol (dioctadec-11-enoyl, n-C18:1) → 1-Acyl-sn-glycero-3-phosphoglycerol (n-C18:1) + H+ + Octadecenoate (n-C18:1) in the periplasm. Phospholipase A2 (phosphatidylglycerol, n-C18:1) (periplasm), encoded by WP_091645689.1.
- 1-Acyl-sn-glycero-3-phosphoglycerol (n-C18:1) + H2O → Glycerophosphoglycerol + H+ + Octadecenoate (n-C18:1) in the periplasm. Lysophospholipase L1 (2-acylglycerophosphoglycerol, n-C18:1) (periplasm), encoded by WP_091646263.1.
- H2O + Phosphatidylglycerophosphate (ditetradecanoyl, n-C14:0) → Phosphatidylglycerol (ditetradecanoyl, n-C14:0) + Phosphate in the periplasm. Phosphatidylglycerol phosphate phosphatase (periplasm, n-C14:0), encoded by WP_091645542.1.
- H2O + Phosphatidylglycerophosphate (ditetradec-7-enoyl, n-C14:1) → Phosphatidylglycerol (ditetradec-7-enoyl, n-C14:1) + Phosphate in the periplasm. Phosphatidylglycerol phosphate phosphatase (periplasm, n-C14:1), encoded by WP_091645542.1.
- H2O + Phosphatidylglycerophosphate (dihexadecanoyl, n-C16:0) → Phosphatidylglycerol (dihexadecanoyl, n-C16:0) + Phosphate in the periplasm. Phosphatidylglycerol phosphate phosphatase (periplasm, n-C16:0) (EC 3.1.3.27), encoded by WP_091645542.1.
- H2O + Phosphatidylglycerophosphate (dihexadec-9-enoyl, n-C16:1) → Phosphatidylglycerol (dihexadec-9-enoyl, n-C16:1) + Phosphate in the periplasm. Phosphatidylglycerol phosphate phosphatase (periplasm, n-C16:1) (EC 3.1.3.27), encoded by WP_091645542.1.
- H2O + Phosphatidylglycerophosphate (dioctadecanoyl, n-C18:0) → Phosphatidylglycerol (dioctadecanoyl, n-C18:0) + Phosphate in the periplasm. Phosphatidylglycerol phosphate phosphatase (periplasm, n-C18:0) (EC 3.1.3.27), encoded by WP_091645542.1.
- H2O + Phosphatidylglycerophosphate (dioctadec-11-enoyl, n-C18:1) → Phosphatidylglycerol (dioctadec-11-enoyl, n-C18:1) + Phosphate in the periplasm. Phosphatidylglycerol phosphate phosphatase (periplasm, n-C18:1) (EC 3.1.3.27), encoded by WP_091645542.1.
- H2O + Phosphatidylethanolamine (didodecanoyl, n-C12:0) → 2-Acyl-sn-glycero-3-phosphoethanolamine (n-C12:0) + Dodecanoate (n-C12:0) + H+ in the periplasm. Phospholipase A1 (phosphatidylethanolamine, n-C12:0) (periplasm), encoded by WP_091645689.1.
- H2O + Phosphatidylethanolamine (ditetradecanoyl, n-C14:0) → 2-Acyl-sn-glycero-3-phosphoethanolamine (n-C14:0) + H+ + Tetradecanoate (n-C14:0) in the periplasm. Phospholipase A1 (phosphatidylethanolamine, n-C14:0) (periplasm), encoded by WP_091645689.1.
- H2O + Phosphatidylethanolamine (ditetradec-7-enoyl, n-C14:1) → 2-Acyl-sn-glycero-3-phosphoethanolamine (n-C14:1) + H+ + Tetradecenoate (n-C14:1) in the periplasm. Phospholipase A1 (phosphatidylethanolamine, n-C14:1) (periplasm), encoded by WP_091645689.1.
- H2O + Phosphatidylethanolamine (dihexadecanoyl, n-C16:0) → 2-Acyl-sn-glycero-3-phosphoethanolamine (n-C16:0) + H+ + Hexadecanoate (n-C16:0) in the periplasm. Phospholipase A1 (phosphatidylethanolamine, n-C16:0) (periplasm) (EC 3.1.1.32), encoded by WP_091645689.1.
- H2O + Phosphatidylethanolamine (dihexadec-9enoyl, n-C16:1) → 2-Acyl-sn-glycero-3-phosphoethanolamine (n-C16:1) + H+ + Hexadecenoate (n-C16:1) in the periplasm. Phospholipase A1 (phosphatidylethanolamine, n-C16:1) (periplasm), encoded by WP_091645689.1.
- H2O + Phosphatidylethanolamine (dioctadecanoyl, n-C18:0) → 2-Acyl-sn-glycero-3-phosphoethanolamine (n-C18:0) + H+ + Octadecanoate (n-C18:0) in the periplasm. Phospholipase A1 (phosphatidylethanolamine, n-C18:0) (periplasm) (EC 3.1.1.32), encoded by WP_091645689.1.
- H2O + Phosphatidylethanolamine (dioctadec-11-enoyl, n-C18:1) → 2-Acyl-sn-glycero-3-phosphoethanolamine (n-C18:1) + H+ + Octadecenoate (n-C18:1) in the periplasm. Phospholipase A1 (phosphatidylethanolamine, n-C18:1) (periplasm), encoded by WP_091645689.1.
- H2O + Phosphatidylethanolamine (didodecanoyl, n-C12:0) → 1-Acyl-sn-glycero-3-phosphoethanolamine (n-C12:0) + Dodecanoate (n-C12:0) + H+ in the periplasm. Phospholipase A2 (phosphatidylethanolamine, n-C12:0) (periplasm), encoded by WP_091645689.1.
- 1-Acyl-sn-glycero-3-phosphoethanolamine (n-C12:0) + H2O → Dodecanoate (n-C12:0) + Sn-Glycero-3-phosphoethanolamine + H+ in the periplasm. Lysophospholipase L1 (2-acylglycerophosphoethanolamine, n-C12:0) (periplasm), encoded by WP_091646263.1.
- H2O + Phosphatidylethanolamine (ditetradecanoyl, n-C14:0) → 1-Acyl-sn-glycero-3-phosphoethanolamine (n-C14:0) + H+ + Tetradecanoate (n-C14:0) in the periplasm. Phospholipase A2 (phosphatidylethanolamine, n-C14:0) (periplasm), encoded by WP_091645689.1.
- 1-Acyl-sn-glycero-3-phosphoethanolamine (n-C14:0) + H2O → Sn-Glycero-3-phosphoethanolamine + H+ + Tetradecanoate (n-C14:0) in the periplasm. Lysophospholipase L1 (2-acylglycerophosphoethanolamine, n-C14:0) (periplasm), encoded by WP_091646263.1.
- H2O + Phosphatidylethanolamine (ditetradec-7-enoyl, n-C14:1) → 1-Acyl-sn-glycero-3-phosphoethanolamine (n-C14:1) + H+ + Tetradecenoate (n-C14:1) in the periplasm. Phospholipase A2 (phosphatidylethanolamine, n-C14:1) (periplasm), encoded by WP_091645689.1.
- 1-Acyl-sn-glycero-3-phosphoethanolamine (n-C14:1) + H2O → Sn-Glycero-3-phosphoethanolamine + H+ + Tetradecenoate (n-C14:1) in the periplasm. Lysophospholipase L1 (2-acylglycerophosphoethanolamine, n-C14:1) (periplasm), encoded by WP_091646263.1.
- H2O + Phosphatidylethanolamine (dihexadecanoyl, n-C16:0) → 1-Acyl-sn-glycero-3-phosphoethanolamine (n-C16:0) + H+ + Hexadecanoate (n-C16:0) in the periplasm. Phospholipase A2 (phosphatidylethanolamine, n-C16:0) (periplasm), encoded by WP_091645689.1.
- 1-Acyl-sn-glycero-3-phosphoethanolamine (n-C16:0) + H2O → Sn-Glycero-3-phosphoethanolamine + H+ + Hexadecanoate (n-C16:0) in the periplasm. Lysophospholipase L1 (2-acylglycerophosphoethanolamine, n-C16:0) (periplasm), encoded by WP_091646263.1.
- H2O + Phosphatidylethanolamine (dihexadec-9enoyl, n-C16:1) → 1-Acyl-sn-glycero-3-phosphoethanolamine (n-C16:1) + H+ + Hexadecenoate (n-C16:1) in the periplasm. Phospholipase A2 (phosphatidylethanolamine, n-C16:1) (periplasm), encoded by WP_091645689.1.
- 1-Acyl-sn-glycero-3-phosphoethanolamine (n-C16:1) + H2O → Sn-Glycero-3-phosphoethanolamine + H+ + Hexadecenoate (n-C16:1) in the periplasm. Lysophospholipase L1 (2-acylglycerophosphoethanolamine, n-C16:1) (periplasm), encoded by WP_091646263.1.
- H2O + Phosphatidylethanolamine (dioctadecanoyl, n-C18:0) → 1-Acyl-sn-glycero-3-phosphoethanolamine (n-C18:0) + H+ + Octadecanoate (n-C18:0) in the periplasm. Phospholipase A2 (phosphatidylethanolamine, n-C18:0) (periplasm), encoded by WP_091645689.1.
- 1-Acyl-sn-glycero-3-phosphoethanolamine (n-C18:0) + H2O → Sn-Glycero-3-phosphoethanolamine + H+ + Octadecanoate (n-C18:0) in the periplasm. Lysophospholipase L1 (2-acylglycerophosphoethanolamine, n-C18:0) (periplasm), encoded by WP_091646263.1.
- H2O + Phosphatidylethanolamine (dioctadec-11-enoyl, n-C18:1) → 1-Acyl-sn-glycero-3-phosphoethanolamine (n-C18:1) + H+ + Octadecenoate (n-C18:1) in the periplasm. Phospholipase A2 (phosphatidylethanolamine, n-C18:1) (periplasm), encoded by WP_091645689.1.
- 1-Acyl-sn-glycero-3-phosphoethanolamine (n-C18:1) + H2O → Sn-Glycero-3-phosphoethanolamine + H+ + Octadecenoate (n-C18:1) in the periplasm. Lysophospholipase L1 (2-acylglycerophosphoethanolamine, n-C18:1) (periplasm), encoded by WP_091646263.1.

Subsystem: Glycerophospholipid metabolism